# Cobalamin transport and metabolism - Urechidicola croceus
KEGG pathway lul04980
Organism: Urechidicola croceus (Prokaryotes > Bacteria > Bacteroidota > Urechidicola)
The steps and any description are KEGG's general ones. This genome's genes are matched to them by orthology.
Only part of this genome's gene assignments is listed here.
Class: Organismal Systems > Digestive system

## Genes
- LPB138_07900: 5-methyltetrahydrofolate--homocysteine methyltransferase [K00548; EC 2.1.1.13]
